# Thiamine metabolism - Wigglesworthia glossinidia endosymbiont of Glossina morsitans morsitan
KEGG pathway wgl00730
Organism: Wigglesworthia glossinidia endosymbiont of Glossina morsitans morsitan (Prokaryotes > Bacteria > Enterobacteria > Wigglesworthia)
The steps and any description are KEGG's general ones. This genome's genes are matched to them by orthology.
Class: Metabolism > Metabolism of cofactors and vitamins

[Thiamine biosynthesis, prokaryotes, AIR (+ DXP/tyrosine) => TMP/TPP (module M00127, partly present)]
(1) Sulfur-carrier protein => Adenylyl-[sulfur-carrier protein]. Reaction R07459. No gene is listed for this step.
(2) Adenylyl-[sulfur-carrier protein] => Thiocarboxy-[sulfur-carrier protein]. Reaction R07461. No gene is listed for this step.
(3) New starting compound: L-Tyrosine => Iminoglycine. L-Tyrosine + S-Adenosyl-L-methionine + Reduced acceptor <=> Iminoglycine + 4-Cresol + 5'-Deoxyadenosine + L-Methionine + Acceptor (R10246, EC 4.1.99.19). Catalysed by 2-iminoacetate synthase: thiH (WIGMOR_0253).
(4) 1-Deoxy-D-xylulose 5-phosphate + Iminoglycine + Thiocarboxy-[sulfur-carrier protein] => 2-[(2R,5Z)-2-Carboxy-4-methylthiazol-5(2H)-ylidene]ethyl phosphate. 1-Deoxy-D-xylulose 5-phosphate + Iminoglycine + Thiocarboxy-[sulfur-carrier protein] <=> 2-[(2R,5Z)-2-Carboxy-4-methylthiazol-5(2H)-ylidene]ethyl phosphate + Sulfur-carrier protein + 2 H2O (R10247, EC 2.8.1.10). Catalysed by thiazole synthase: thiG (WIGMOR_0252).
(5) 2-[(2R,5Z)-2-Carboxy-4-methylthiazol-5(2H)-ylidene]ethyl phosphate => 2-(2-Carboxy-4-methylthiazol-5-yl)ethyl phosphate. Reaction R09977. No gene is listed for this step.
(6) New starting compound: Aminoimidazole ribotide => 4-Amino-2-methyl-5-(phosphooxymethyl)pyrimidine. Aminoimidazole ribotide + S-Adenosyl-L-methionine <=> 4-Amino-2-methyl-5-(phosphooxymethyl)pyrimidine + 5'-Deoxyadenosine + L-Methionine + Formate + CO (R03472, EC 4.1.99.17). Catalysed by phosphomethylpyrimidine synthase: thiC (WIGMOR_0248).
(7) 4-Amino-2-methyl-5-(phosphooxymethyl)pyrimidine => 4-Amino-5-hydroxymethyl-2-methylpyrimidine diphosphate. ATP + 4-Amino-2-methyl-5-(phosphooxymethyl)pyrimidine <=> ADP + 4-Amino-5-hydroxymethyl-2-methylpyrimidine diphosphate (R04509, EC 2.7.4.7). Catalysed by hydroxymethylpyrimidine/phosphomethylpyrimidine kinase: thiD (WIGMOR_0452).
(8) 4-Amino-5-hydroxymethyl-2-methylpyrimidine diphosphate + 2-(2-Carboxy-4-methylthiazol-5-yl)ethyl phosphate => Thiamin monophosphate. 4-Amino-5-hydroxymethyl-2-methylpyrimidine diphosphate + 2-(2-Carboxy-4-methylthiazol-5-yl)ethyl phosphate <=> Thiamin monophosphate + Diphosphate + CO2 (R10712, EC 2.5.1.3). Catalysed by thiamine-phosphate pyrophosphorylase: thiE (WIGMOR_0249).
(9) Thiamin monophosphate => Thiamin diphosphate. ATP + Thiamin monophosphate <=> ADP + Thiamin diphosphate (R00617, EC 2.7.4.16). Catalysed by thiamine-monophosphate kinase: thiL (WIGMOR_0293).

[Thiamine salvage pathway, HMP/HET => TMP (module M00899, partly present)]
(1) 5-(2-Hydroxyethyl)-4-methylthiazole => 4-Methyl-5-(2-phosphooxyethyl)thiazole. Reaction R04448. No gene is listed for this step.
(2) New starting compound: 4-Amino-5-hydroxymethyl-2-methylpyrimidine => 4-Amino-2-methyl-5-(phosphooxymethyl)pyrimidine. ATP + 4-Amino-5-hydroxymethyl-2-methylpyrimidine <=> ADP + 4-Amino-2-methyl-5-(phosphooxymethyl)pyrimidine (R03471, EC 2.7.1.49). Catalysed by hydroxymethylpyrimidine/phosphomethylpyrimidine kinase: thiD.
(3) 4-Amino-2-methyl-5-(phosphooxymethyl)pyrimidine => 4-Amino-5-hydroxymethyl-2-methylpyrimidine diphosphate. Reaction R04509 (thiD), as in step 7 of module M00127.
(4) 4-Amino-5-hydroxymethyl-2-methylpyrimidine diphosphate + 4-Methyl-5-(2-phosphooxyethyl)thiazole => Thiamin monophosphate. 4-Amino-5-hydroxymethyl-2-methylpyrimidine diphosphate + 4-Methyl-5-(2-phosphooxyethyl)thiazole <=> Diphosphate + Thiamin monophosphate (R03223, EC 2.5.1.3). Catalysed by thiamine-phosphate pyrophosphorylase: thiE.

[Further reactions]
  Thiamin diphosphate => Thiamin triphosphate. Thiamin diphosphate + ADP <=> Thiamin triphosphate + AMP (R11319, EC 2.7.4.3). Catalysed by adenylate kinase: adk (WIGMOR_0223).
  D-Glyceraldehyde 3-phosphate + Pyruvate => 1-Deoxy-D-xylulose 5-phosphate. Pyruvate + D-Glyceraldehyde 3-phosphate <=> 1-Deoxy-D-xylulose 5-phosphate + CO2 (R05636, EC 2.2.1.7). Catalysed by 1-deoxy-D-xylulose-5-phosphate synthase: dxs (WIGMOR_0640).
  [Enzyme]-cysteine + L-Cysteine => [Enzyme]-S-sulfanylcysteine. [Enzyme]-cysteine + L-Cysteine <=> [Enzyme]-S-sulfanylcysteine + L-Alanine (R07460, EC 2.8.1.7). Catalysed by cysteine desulfurase: iscS (WIGMOR_0494).
